S-adenosyl-L-methionine biosynthesis in Luteimonas salinisoli

Class: Amino-acid biosynthesis. Proteins placed by automatic annotation (unreviewed entries).

Sub-pathway: S-adenosyl-L-methionine from L-methionine
Step 1 of 1: methionine adenosyltransferase (EC 2.5.1.6). Genes: metK (H0E84_02780, A0A853J8V6)
  L-methionine + ATP + H2O = S-adenosyl-L-methionine + phosphate + diphosphate [RHEA:21080]
